Organism: Cucumis sativus
Source: MapMan bin assignment (MapMan store resource 536)

Genes assigned to this bin (1):
- csav3_3g010780

MapMan bin: Coenzyme metabolism > tetrapyrrole biosynthesis > 5-aminolevulinic acid formation > glutamyl-tRNA reductase activity > regulatory factor (GluTRBP)
Identifier: 7.12.1.2.3
Parent bin: Coenzyme metabolism > tetrapyrrole biosynthesis > 5-aminolevulinic acid formation > glutamyl-tRNA reductase activity
